EMBL GEMs Pseudomonas xinjiangensis NRRL B 51270: Cysteine Metabolism
Organism: Pseudomonas xinjiangensis NRRL B 51270
12 reactions and 19 genes.
The model file names no subsystems; reactions are grouped by the subsystem or pathway that their identifiers have in BiGG, VMH, KEGG or MetaCyc, so a group may be only a fragment of its pathway.

reaction | equation | compartment | EC | gene rule | PMID
Alanyl aminopeptidase (cys-gly) | Cys-Gly + H2O => L-Cysteine + Glycine | cytosol | 3.4.13.18 | WP_093391403.1 or WP_093392758.1 or WP_093394986.1 | -
Cysteine desulfurase | L-Cysteine => L-Alanine + Sulfur | cytosol | - | WP_093391403.1 | -
Sulfate adenyltransferase | ATP + GTP + H2O + Sulfate => Adenosine 5'-phosphosulfate + GDP + Phosphate + Diphosphate | cytosol | 2.7.7.4 | WP_093395601.1 or (WP_093394830.1 and WP_093395734.1) | -
Adenylyl-sulfate kinase | Adenosine 5'-phosphosulfate + ATP => ADP + H+ + 3'-Phosphoadenylyl sulfate | cytosol | 2.7.1.25 | WP_093395339.1 | -
Phosphoadenylyl-sulfate reductase (thioredoxin) | 3'-Phosphoadenylyl sulfate + Reduced thioredoxin => 2 H+ + Adenosine 3',5'-bisphosphate + Sulfite + Oxidized thioredoxin | cytosol | 1.8.4.8 | WP_093394503.1 or WP_093396741.1 | -
3',5'-bisphosphate nucleotidase | H2O + Adenosine 3',5'-bisphosphate => AMP + Phosphate | cytosol | 3.1.3.7 | WP_093391270.1 or WP_093391824.1 | -
Sulfite reductase  NADPH2 | 5 H+ + 3 NADPH + Sulfite => 3 H2O + Hydrogen sulfide + 3 NADP+ | cytosol | 1.8.1.2 | WP_093394952.1 | -
Cysteine synthase | O-Acetyl-L-serine + Hydrogen sulfide => Acetate + L-Cysteine + H+ | cytosol | 2.5.1.65 | WP_093392142.1 or WP_093394548.1 | -
Phosphoadenylyl-sulfate reductase (glutaredoxin) | Glutaredoxin (reduced) + 3'-Phosphoadenylyl sulfate => Glutaredoxin (oxidized) + 2 H+ + Adenosine 3',5'-bisphosphate + Sulfite | cytosol | 1.8.4.8 | WP_093393525.1 or WP_093396777.1 | -
Serine O-acetyltransferase | Acetyl-CoA + L-Serine <=> O-Acetyl-L-serine + CoA | cytosol | 2.3.1.30 | WP_093391402.1 or WP_093397452.1 | -
O-acetyl-L-serine sulfhydrylase | O-Acetyl-L-serine + Thiosulfate => Acetate + S-Sulfo-L-cysteine | cytosol | 2.5.1.47 | WP_093391681.1 | -
S-sulfo-L-cysteine sulfite lyase | 2 Reduced glutathione + S-Sulfo-L-cysteine => L-Cysteine + Oxidized glutathione + H+ + Sulfite | cytosol | - | - | -